Disease: Neonatal Hyperbilirubinemia
Species: Mus musculus
Database: Rat Genome Database disease ontology annotations
Description: Accumulation of BILIRUBIN, a breakdown product of HEME PROTEINS, in the BLOOD during the first weeks of life. This may lead to NEONATAL JAUNDICE. The excess bilirubin may exist in the unconjugated (indirect) or the conjugated (direct) form. The condition may be self-limiting (PHYSIOLOGICAL NEONATAL JAUNDICE) or pathological with toxic levels of bilirubin.
Identifier: DOID:9002532
Synonyms: During Infancies, Hyperbilirubinemia; Hyperbilirubinemia During Infancy; Neonatal Direct Hyperbilirubinemia; Neonatal Indirect Hyperbilirubinemia
Parent terms: is a bilirubin metabolic disorder; is a Infant, Newborn, Diseases
Child terms with annotated genes: neonatal jaundice (7); Hyperbilirubinemia, Transient Familial Neonatal (1)
Evidence codes: ISO sequence orthology

Genes annotated directly (15):
- Ap5z1 (adaptor-related protein complex 5, zeta 1 subunit): ISO from ClinVar PMID:25741868
- Ezh1 (enhancer of zeste 1 polycomb repressive complex 2 subunit): ISO from ClinVar PMID:25741868
- Fancb (Fanconi anemia, complementation group B): ISO from ClinVar PMID:28492532
- G6pdx (glucose-6-phosphate dehydrogenase X-linked): ISO PMID:25092943
- Gaa (glucosidase, alpha, acid): ISO from ClinVar PMID:25741868
- Gm25541 (predicted gene, 25541): ISO from ClinVar PMID:25741868
- Hmox1 (heme oxygenase 1): ISO PMID:19646271
- Ikbkb (inhibitor of kappaB kinase beta): ISO from CTD PMID:28167773
- Ncor1 (nuclear receptor co-repressor 1): ISO from CTD PMID:28167773
- Nsd1 (nuclear receptor-binding SET-domain protein 1): ISO from ClinVar
- Pprc1 (peroxisome proliferative activated receptor, gamma, coactivator-related 1): ISO from ClinVar PMID:25741868
- Raf1 (Raf1 proto-oncogene, serine/threonine kinase): ISO from ClinVar PMID:24033266
- Sptb (spectrin beta, erythrocytic): ISO from ClinVar PMID:25741868
- Tbx19 (T-box 19): ISO from ClinVar
- Ugt1a1 (UDP glucuronosyltransferase 1 family, polypeptide A1): ISO from CTD PMID:28167773 | susceptibility, ISO PMID:21592495

Further genes annotated to more specific terms (6):
Abcc2, Abcc3, Nr1i2, Rdx, Slco1a1, Slco1a4
